Integrated stress response (ISR) signaling pathway - Hoeflea sp. IMCC20628
KEGG pathway hoe04156
Organism: Hoeflea sp. IMCC20628 (Prokaryotes > Bacteria > Alphaproteobacteria > Hoeflea)
Genes are placed on KEGG's reference pathway by orthology. The organism may not use every step.
Class: Cellular Processes > Cell growth and death

Genes:
* IMCC20628_00007: tRNA-Met [K14230]
* IMCC20628_00153: tRNA-Met [K14230]
* IMCC20628_00484: tRNA-Met [K14230]
* IMCC20628_00793: tRNA-Met [K14230]
* IMCC20628_04155: chaperone protein DnaK [K04043]
* IMCC20628_03031: chaperonin GroL [K04077; EC 5.6.1.7]
* IMCC20628_03902: uncharacterized protein involved in cation transport [K07232; EC 4.3.2.7]
* IMCC20628_04560: uncharacterized protein involved in cation transport [K07232; EC 4.3.2.7]
